CDP-diacylglycerol biosynthesis in Litomosoides sigmodontis

Class: Phospholipid metabolism. Proteins placed by automatic annotation (unreviewed entries).

Sub-pathway: CDP-diacylglycerol from sn-glycerol 3-phosphate
Step 3 of 3: phosphatidate cytidylyltransferase (EC 2.7.7.41). Genes: NLS_LOCUS5316 (A0A3P6TEQ7), NLS_LOCUS7875 (A0A3P6VAP8)
  a 1,2-diacyl-sn-glycero-3-phosphate + CTP + H(+) = a CDP-1,2-diacyl-sn-glycerol + diphosphate [RHEA:16229]
